Organism: Rhodotorula diobovata. Proteins placed by automatic annotation (unreviewed entries).

Member: sulfate adenylyltransferase (EC 2.7.7.4); adenylyl-sulfate kinase (EC 2.7.1.25). Genes: MET3 (DMC30DRAFT_178841, A0A5C5G1Q3)
  sulfate + ATP + H(+) = adenosine 5'-phosphosulfate + diphosphate [RHEA:18133]
  adenosine 5'-phosphosulfate + ATP = 3'-phosphoadenylyl sulfate + ADP + H(+) [RHEA:24152]

Pathway: sulfate assimilation (sulfur metabolism) in Rhodotorula diobovata.
